FLRT1
Organism: Gallus gallus

Ligands in cell-cell communication lists:
UNC5A: listed by ConnectomeDB2025; inferred from the human pair; PMID 26633812
UNC5B: listed by ConnectomeDB2025; inferred from the human pair; PMID 26633812
UNC5C (Netrin receptor UNC5C): listed by ConnectomeDB2025; inferred from the human pair; PMID 26633812
UNC5D: listed by ConnectomeDB2025; inferred from the human pair; PMID 26633812